Trehalose biosynthesis in Iocasia frigidifontis

Class: Glycan biosynthesis. Proteins placed by automatic annotation (unreviewed entries).

Member: trehalose-phosphatase (EC 3.1.3.12). Genes: otsB (GM661_04175, A0A8A7K7R4)
  alpha,alpha-trehalose 6-phosphate + H2O = alpha,alpha-trehalose + phosphate [RHEA:23420]
